Riboflavin biosynthesis in Salirhabdus euzebyi

Class: Cofactor biosynthesis. Proteins placed by automatic annotation (unreviewed entries).

Sub-pathway: 2-hydroxy-3-oxobutyl phosphate from D-ribulose 5-phosphate
Step 1 of 1: 3,4-dihydroxy-2-butanone-4-phosphate synthase (EC 4.1.99.12); GTP cyclohydrolase II (EC 3.5.4.25). Genes: ribBA (HNQ94_002536, A0A841Q6T0)
  D-ribulose 5-phosphate = (2S)-2-hydroxy-3-oxobutyl phosphate + formate + H(+) [RHEA:18457]
  GTP + 4 H2O = 2,5-diamino-6-hydroxy-4-(5-phosphoribosylamino)-pyrimidine + formate + 2 phosphate + 3 H(+) [RHEA:23704]

Sub-pathway: 5-amino-6-(D-ribitylamino)uracil from GTP
Step 2 of 4: diaminohydroxyphosphoribosylaminopyrimidine deaminase (EC 3.5.4.26); 5-amino-6-(5-phosphoribosylamino)uracil reductase (EC 1.1.1.193). Genes: HNQ94_002534 (A0A841Q6V3)
  2,5-diamino-6-hydroxy-4-(5-phosphoribosylamino)-pyrimidine + H2O + H(+) = 5-amino-6-(5-phospho-D-ribosylamino)uracil + NH4(+) [RHEA:21868]
  5-amino-6-(5-phospho-D-ribitylamino)uracil + NADP(+) = 5-amino-6-(5-phospho-D-ribosylamino)uracil + NADPH + H(+) [RHEA:17845]

Sub-pathway: riboflavin from 2-hydroxy-3-oxobutyl phosphate and 5-amino-6-(D-ribitylamino)uracil
Step 1 of 2: 6,7-dimethyl-8-ribityllumazine synthase (EC 2.5.1.78). Genes: ribH (HNQ94_002537, A0A841Q6Q0)
  (2S)-2-hydroxy-3-oxobutyl phosphate + 5-amino-6-(D-ribitylamino)uracil = 6,7-dimethyl-8-(1-D-ribityl)lumazine + phosphate + 2 H2O + H(+) [RHEA:26152]
